GMP biosynthesis in Armatimonas rosea

Class: Purine metabolism. Proteins placed by automatic annotation (unreviewed entries).

Sub-pathway: GMP from XMP (L-Gln route)
Step 1 of 1: GMP synthase (glutamine-hydrolyzing) (EC 6.3.5.2). Genes: guaA (HNQ39_002133, A0A7W9W777)
  XMP + L-glutamine + ATP + H2O = GMP + L-glutamate + AMP + diphosphate + 2 H(+) [RHEA:11680]
